Organism: Vanilla planifolia
Source: MapMan bin assignment (PLAZA 5.0)

Genes assigned to this bin (1):
- HPP92_018576

MapMan bin: RNA biosynthesis > RNA polymerase III-dependent transcription > TFIIIc transcription factor complex > component TFC1/Tau95
Identifier: 15.4.4.1
Parent bin: RNA biosynthesis > RNA polymerase III-dependent transcription > TFIIIc transcription factor complex
